guanosine ribonucleotides de novo biosynthesis

Organism: Linum usitatissimum
Source: FlaxCyc enzyme list, placed on PMN pathways by enzyme name (computationally predicted pathway/genome database)

Steps:
1. IMP + H2O + NAD+ <=> XMP + NADH + H+ (EC 1.1.1.205; IMP-DEHYDROG-RXN)
   enzyme: inosine 5'-monophosphate dehydrogenase, encoded by LUS10036443.G, LUS10001763.G, LUS10011631.G, LUS10000276.G
2. XMP + H2O + L-glutamine + ATP => 2 H+ + L-glutamate + GMP + diphosphate + AMP (EC 6.3.5.2; GMP-SYN-GLUT-RXN)
   enzyme: xanthosine-5'-phosphate:L-glutamine amido-ligase (AMP-forming), encoded by LUS10032268.G, LUS10024632.G
3. ATP + GMP <=> ADP + GDP (EC 2.7.4.8; GUANYL-KIN-RXN)
   enzyme: guanylate kinase, encoded by LUS10021947.G, LUS10041236.G, LUS10011328.G
4. ATP + GDP => ADP + GTP (EC 2.7.4.6; GDPKIN-RXN)
   no enzyme is linked to this step in the database

Genes (9): LUS10036443.G, LUS10001763.G, LUS10011631.G, LUS10000276.G, LUS10032268.G, LUS10024632.G, LUS10021947.G, LUS10041236.G, LUS10011328.G

Identifier: PWY-7221
Pathway class: Purine Riboucleotide De Novo Biosynthesis
Part of: superpathway of purine nucleotides de novo biosynthesis I; superpathway of guanosine nucleotides de novo biosynthesis I
Linked pathways: IMP -> Inosine-5'-phosphate Biosynthesis; GDP -> guanosine deoxyribonucleotides de novo biosynthesis I; GTP -> guanosine deoxyribonucleotides de novo biosynthesis II
Evidence in the reference record: experimental

Summary (from the reference record of this pathway):
The first purine nucleotide that is synthesized de novo is IMP. IMP is converted to XMP by the enzyme inosine 5'-monophosphate dehydrogenase, and the latter is converted to the first guanosine nucleotide, GMP, by the action of GMP synthetase, an enzyme that can use either glutamine or ammonia as substrate. GMP is phosphorylated to GDP and subsequently to GTP by the enzymes guanylate kinase and nucleoside diphosphate kinase, respectively. In bacterial systems genetic studies indicate that the majority of de novo purine biosynthetic genes are unlinked but may act as a single unit of regulation controlled by the `purR' repressor protein [PMID 2404765].
